Amino sugar and nucleotide sugar metabolism - Dickeya poaceiphila
KEGG pathway dic00520
Organism: Dickeya poaceiphila (Prokaryotes > Bacteria > Enterobacteria > Dickeya)
Projected from a reference pathway through KEGG orthologs, so not all of it need apply to this organism.
Class: Metabolism > Glycan biosynthesis and metabolism

UDP-MurNAc biosynthesis, Fru-6P => UDP-MurNAc (module M00995, complete in this genome)
1. D-Fructose 6-phosphate => D-Glucosamine 6-phosphate. L-Glutamine + D-Fructose 6-phosphate <=> L-Glutamate + D-Glucosamine 6-phosphate (R00768, EC 2.6.1.16). Catalysed by glutamine---fructose-6-phosphate transaminase (isomerizing): glmS (Dpoa569_003912).
2. D-Glucosamine 6-phosphate <=> alpha-D-Glucosamine 1-phosphate. alpha-D-Glucosamine 1-phosphate <=> D-Glucosamine 6-phosphate (R02060, EC 5.4.2.10). Catalysed by phosphoglucosamine mutase: glmM (Dpoa569_003337).
3. alpha-D-Glucosamine 1-phosphate => N-Acetyl-alpha-D-glucosamine 1-phosphate. Acetyl-CoA + alpha-D-Glucosamine 1-phosphate <=> CoA + N-Acetyl-alpha-D-glucosamine 1-phosphate (R05332, EC 2.3.1.157). Catalysed by bifunctional UDP-N-acetylglucosamine pyrophosphorylase / glucosamine-1-phosphate N-acetyltransferase: glmU (Dpoa569_003913).
4. N-Acetyl-alpha-D-glucosamine 1-phosphate => UDP-N-acetyl-alpha-D-glucosamine. UTP + N-Acetyl-alpha-D-glucosamine 1-phosphate <=> Diphosphate + UDP-N-acetyl-alpha-D-glucosamine (R00416, EC 2.7.7.23). Catalysed by bifunctional UDP-N-acetylglucosamine pyrophosphorylase / glucosamine-1-phosphate N-acetyltransferase: glmU.
5. UDP-N-acetyl-alpha-D-glucosamine => UDP-N-acetyl-3-(1-carboxyvinyl)-D-glucosamine. Phosphoenolpyruvate + UDP-N-acetyl-alpha-D-glucosamine <=> UDP-N-acetyl-3-(1-carboxyvinyl)-D-glucosamine + Orthophosphate (R00660, EC 2.5.1.7). Catalysed by UDP-N-acetylglucosamine 1-carboxyvinyltransferase: murA (Dpoa569_003655).
6. UDP-N-acetyl-3-(1-carboxyvinyl)-D-glucosamine => UDP-N-acetylmuramate. UDP-N-acetylmuramate + NAD+ <=> UDP-N-acetyl-3-(1-carboxyvinyl)-D-glucosamine + NADH + H+ (R03191, EC 1.3.1.98). Catalysed by UDP-N-acetylmuramate dehydrogenase: murB (Dpoa569_000189). Alternatively: UDP-N-acetylmuramate + NADP+ <=> UDP-N-acetyl-3-(1-carboxyvinyl)-D-glucosamine + NADPH + H+ (R03192, EC 1.3.1.98). Catalysed by UDP-N-acetylmuramate dehydrogenase: murB.

UDP-Glc biosynthesis, Glc => UDP-Glc (module M00549, complete in this genome)
1. alpha-D-Glucose => alpha-D-Glucose 6-phosphate. ATP + alpha-D-Glucose <=> ADP + alpha-D-Glucose 6-phosphate (R01786, EC 2.7.1.2). Catalysed by glucokinase: Dpoa569_003857.
2. alpha-D-Glucose 6-phosphate <=> D-Glucose 1-phosphate. D-Glucose 1-phosphate <=> alpha-D-Glucose 6-phosphate (R00959, EC 5.4.2.2). Catalysed by phosphoglucomutase: Dpoa569_002557.
3. D-Glucose 1-phosphate <=> UDP-glucose. UTP + D-Glucose 1-phosphate <=> Diphosphate + UDP-glucose (R00289, EC 2.7.7.9). Catalysed by UTP--glucose-1-phosphate uridylyltransferase: galU (Dpoa569_001988), Dpoa569_002467.

GDP-Man biosynthesis, Fru-6P => GDP-Man (module M01000, complete in this genome)
1. D-Fructose 6-phosphate <=> D-Mannose 6-phosphate. D-Mannose 6-phosphate <=> D-Fructose 6-phosphate (R00772, EC 5.3.1.8). Catalysed by mannose-6-phosphate isomerase: manA (Dpoa569_001927).
2. D-Mannose 6-phosphate <=> D-Mannose 1-phosphate (R01818, EC 5.4.2.8). Catalysed by phosphomannomutase: cpsG (Dpoa569_002470).
3. D-Mannose 1-phosphate <=> GDP-mannose. GTP + D-Mannose 1-phosphate <=> Diphosphate + GDP-mannose (R00885, EC 2.7.7.13). Catalysed by mannose-1-phosphate guanylyltransferase: Dpoa569_002471.

UDP-Gal biosynthesis, Gal => UDP-Gal (module M00554, complete in this genome)
1. alpha-D-Galactose => alpha-D-Galactose 1-phosphate. ATP + alpha-D-Galactose <=> ADP + alpha-D-Galactose 1-phosphate (R01092, EC 2.7.1.6). Catalysed by galactokinase: galK (Dpoa569_002510).
2. alpha-D-Galactose 1-phosphate <=> UDP-alpha-D-galactose. UDP-glucose + alpha-D-Galactose 1-phosphate <=> D-Glucose 1-phosphate + UDP-alpha-D-galactose (R00955, EC 2.7.7.12). Catalysed by UDPglucose--hexose-1-phosphate uridylyltransferase: galT (Dpoa569_002509).

UDP-GlcA/GalA biosynthesis, UDP-Glc => UDP-GlcA => UDP-GalA (module M00999, complete in this genome)
1. UDP-glucose => UDP-glucuronate. UDP-glucose + H2O + 2 NAD+ <=> UDP-glucuronate + 2 NADH + 2 H+ (R00286, EC 1.1.1.22). Catalysed by UDPglucose 6-dehydrogenase: Dpoa569_002468.
2. UDP-glucuronate <=> UDP-D-galacturonate (R01385, EC 5.1.3.6). Catalysed by UDP-glucuronate 4-epimerase: Dpoa569_002469.

Further reactions
- 1,6-Anhydro-N-acetyl-beta-muramate => N-Acetylmuramic acid 6-phosphate. ATP + 1,6-Anhydro-N-acetyl-beta-muramate + H2O <=> ADP + N-Acetylmuramic acid 6-phosphate (R12755, EC 2.7.1.170). Catalysed by anhydro-N-acetylmuramic acid kinase: anmK (Dpoa569_001590).
- N-Acetyl-D-glucosamine => N-Acetyl-D-glucosamine 6-phosphate. ATP + N-Acetyl-D-glucosamine <=> ADP + N-Acetyl-D-glucosamine 6-phosphate (R01201, EC 2.7.1.59). Catalysed by N-acetylglucosamine kinase: nagK (Dpoa569_001525).
- UDP-glucose <=> UDP-alpha-D-galactose (R00291, EC 5.1.3.2). Catalysed by UDP-glucose 4-epimerase: galE (Dpoa569_002508).
- D-Glucosamine 6-phosphate => D-Fructose 6-phosphate. D-Glucosamine 6-phosphate + H2O <=> D-Fructose 6-phosphate + Ammonia (R00765, EC 3.5.99.6). Catalysed by glucosamine-6-phosphate deaminase: nagB (Dpoa569_002566).
- UDP-N-acetyl-alpha-D-glucosamine <=> UDP-N-acetyl-D-mannosamine (R00420, EC 5.1.3.14). Catalysed by UDP-N-acetylglucosamine 2-epimerase (non-hydrolysing): Dpoa569_000257.
- UDP-N-acetyl-alpha-D-glucosamine => Chitin. UDP-N-acetyl-alpha-D-glucosamine + Chitin <=> UDP + Chitin (R02335, EC 2.4.1.16). Catalysed by chitin synthase: Dpoa569_003476.
- N-Acetyl-D-glucosamine 6-phosphate => D-Glucosamine 6-phosphate. N-Acetyl-D-glucosamine 6-phosphate + H2O <=> D-Glucosamine 6-phosphate + Acetate (R02059, EC 3.5.1.25). Catalysed by N-acetylglucosamine-6-phosphate deacetylase: nagA (Dpoa569_002567).
- N-Acetyl-D-glucosamine => N-Acetyl-D-glucosamine 6-phosphate. Protein N(pi)-phospho-L-histidine + N-Acetyl-D-glucosamine <=> Protein histidine + N-Acetyl-D-glucosamine 6-phosphate (R05199, EC 2.7.1.193). Catalysed by sugar PTS system EIIA component: Dpoa569_003148; N-acetylglucosamine PTS system EIICBA or EIICB component: Dpoa569_002565.
- D-Glucosamine => D-Glucosamine 6-phosphate. ATP + D-Glucosamine <=> ADP + D-Glucosamine 6-phosphate (R01961, EC 2.7.1.8). Catalysed by glucosamine kinase: Dpoa569_000648, Dpoa569_000649.
- Chitobiose => N-Acetyl-D-glucosamine. Chitobiose + H2O <=> 2 N-Acetyl-D-glucosamine (R00022, EC 3.2.1.52). Catalysed by beta-N-acetylhexosaminidase: nagZ (Dpoa569_001511).
- N-Acetylmuramic acid 6-phosphate <=> N-Acetyl-D-glucosamine 6-phosphate. (R)-Lactate + N-Acetyl-D-glucosamine 6-phosphate <=> N-Acetylmuramic acid 6-phosphate + H2O (R08555, EC 4.2.1.126). Catalysed by N-acetylmuramic acid 6-phosphate etherase: murQ (Dpoa569_000895).
- N-Acetylmuramate => N-Acetylmuramic acid 6-phosphate. N-Acetylmuramate + Protein N(pi)-phospho-L-histidine <=> N-Acetylmuramic acid 6-phosphate + Protein histidine (R08559, EC 2.7.1.192). Catalysed by sugar PTS system EIIA component: Dpoa569_003148.
- alpha-D-Glucose 6-phosphate <=> beta-D-Fructose 6-phosphate (R02740, EC 5.3.1.9). Catalysed by glucose-6-phosphate isomerase: Dpoa569_000452.
- alpha-D-Glucose 6-phosphate <=> D-Fructose 6-phosphate (R13199, EC 5.3.1.9). Catalysed by glucose-6-phosphate isomerase: Dpoa569_000452.
- D-Glucose 1-phosphate <=> ADP-glucose. ATP + D-Glucose 1-phosphate <=> Diphosphate + ADP-glucose (R00948, EC 2.7.7.27). Catalysed by glucose-1-phosphate adenylyltransferase: glgC (Dpoa569_000317).
- D-Mannose => D-Mannose 6-phosphate. Protein N(pi)-phospho-L-histidine + D-Mannose <=> Protein histidine + D-Mannose 6-phosphate (R02630, EC 2.7.1.191). Catalysed by mannose PTS system EIIAB component: manX (Dpoa569_001832); mannose PTS system EIIC component: Dpoa569_001831; mannose PTS system EIID component: Dpoa569_001830.
- D-Fructose => D-Fructose 6-phosphate. ATP + D-Fructose <=> ADP + D-Fructose 6-phosphate (R00760, EC 2.7.1.4). Catalysed by fructokinase: Dpoa569_002741, Dpoa569_003600.
- D-Glucose => alpha-D-Glucose 6-phosphate. Protein N(pi)-phospho-L-histidine + D-Glucose <=> Protein histidine + alpha-D-Glucose 6-phosphate (R02738, EC 2.7.1.199). Catalysed by sugar PTS system EIIA component: Dpoa569_003148; glucose PTS system EIICB or EIICBA component: ptsG (Dpoa569_001505).

Other genes on the map
- wecC (Dpoa569_000258): UDP-N-acetyl-D-mannosamine dehydrogenase [K02472; EC 1.1.1.336]
- arnA (Dpoa569_003891): bifunctional UDP-4-amino-4-deoxy-L-arabinose formyltransferase/UDP-glucuronic acid oxidase ArnA [K10011; EC 2.1.2.13, 1.1.1.305]
- arnB (Dpoa569_003889): UDP-4-amino-4-deoxy-L-arabinose aminotransferase [K07806; EC 2.6.1.87]
- arnC (Dpoa569_003890): undecaprenyl-phosphate 4-deoxy-4-formamido-L-arabinose transferase [K10012; EC 2.4.2.53]
- Dpoa569_003892: 4-deoxy-4-formamido-L-arabinose-phosphoundecaprenol deformylase [K13014; EC 3.5.1.-]
- Dpoa569_002948: DegT/DnrJ/EryC1/StrS family aminotransferase [K13010; EC 2.6.1.102]
- Dpoa569_002950: aspartate aminotransferase [K13010; EC 2.6.1.102]

Modules complete in this genome
- UDP-Glc biosynthesis, Glc => UDP-Glc (M00549)
- UDP-Gal biosynthesis, Gal => UDP-Gal (M00554)
- UDP-GlcNAc biosynthesis, prokaryotes, Fru-6P => UDP-GlcNAc (M00909)
- UDP-MurNAc biosynthesis, Fru-6P => UDP-MurNAc (M00995)
- UDP-GlcA/GalA biosynthesis, UDP-Glc => UDP-GlcA => UDP-GalA (M00999)
- GDP-Man biosynthesis, Fru-6P => GDP-Man (M01000)
